Pathway: FoxO signaling pathway - Strigops habroptila (Kakapo)
KEGG pathway shab04068
Organism: Strigops habroptila (Kakapo) (Eukaryotes > Animals > Birds > Psittaciformes)
The steps and any description are KEGG's general ones. This genome's genes are matched to them by orthology.
Class: Environmental Information Processing > Signal transduction

The forkhead box O (FOXO) family of transcription factors regulates the expression of genes in cellular physiological events including apoptosis, cell-cycle control, glucose metabolism, oxidative stress resistance, and longevity. A central regulatory mechanism of FOXO proteins is phosphorylation by the serine-threonine kinase Akt/protein kinase B (Akt/PKB), downstream of phosphatidylinositol 3-kinase (PI3K), in response to insulin or several growth factors. Phosphorylation at three conserved residues results in the export of FOXO proteins from the nucleus to the cytoplasm, thereby decreasing expression of FOXO target genes. In contrast, the stress-activated c-Jun N-terminal kinase (JNK) and the energy sensing AMP-activated protein kinase (AMPK), upon oxidative and nutrient stress stimuli phosphorylate and activate FoxOs. Aside from PKB, JNK and AMPK, FOXOs are regulated by multiple players through several post-translational modifications, including phosphorylation, but also acetylation, methylation and ubiquitylation.

## Interactions and regulation (reference wiring, genes placed by orthology)
- TGFB1/TGFB2/TGFB3 activates TGFBR1/TGFBR2/115608202 [TGFBR2].
- TGFBR1/TGFBR2/115608202 [TGFBR2] activates SMAD3.
- ADP activates STK11.
- STK11 activates PRKAA1 group (PRKAA1, PRKAA2, PRKAB2, PRKAB1, PRKAG3, PRKAG1, PRKAG2, 115619258 [PRKAA]) and FOXO1 group (FOXO1, FOXO3, FOXO4, FOXO6) by phosphorylation.
- PRKAA1 group activates FOXO1 group by phosphorylation.
- AMP activates STK11.
- MAPK8/MAPK10/MAPK9 activates FOXO1 group by phosphorylation.
- STK4 activates FOXO1 group by phosphorylation.
- NLK inhibits FOXO1 group by phosphorylation.
- IGF1 activates IGF1R.
- IGF1R activates IRS1/IRS2/IRS4.
- IRS1/IRS2/IRS4 activates PIK3CA group (PIK3CA, PIK3CB, PIK3CD, PIK3R2, PIK3R1, 115611400 [PIK3R1_2_3]).
- PIK3CA group activates Phosphatidylinositol-3,4,5-trisphosphate.
- Phosphatidylinositol-3,4,5-trisphosphate activates PDPK1.
- PDPK1 activates CHUK/IKBKB, AKT2/AKT1/AKT3 and SGK2/115609508 [SGK1]/115615192 [SGK3] by phosphorylation.
- SGK2/115609508 [SGK1]/115615192 [SGK3] inhibits FOXO1 group by phosphorylation.
- AKT2/AKT1/AKT3 activates CHUK/IKBKB by phosphorylation.
- AKT2/AKT1/AKT3 inhibits FOXO1 group by phosphorylation.
- CHUK/IKBKB inhibits FOXO1 group by phosphorylation.
- CHUK/IKBKB inhibits PTEN.
- PTEN inhibits Phosphatidylinositol-3,4,5-trisphosphate by dephosphorylation.
- INS activates INSR.
- INSR activates IRS1/IRS2/IRS4.
- SETD7 inhibits FOXO1 group by methylation.
- L-Glutamate activates GRM1.
- GRM1 binds 115618097 [HOMER] and AGAP2.
- 115618097 [HOMER] indirectly activates PIK3CA group.
- AGAP2 indirectly activates PIK3CA group.
- IL6 indirectly activates STAT3.
- STAT3 activates FOXO1 group.
- IL10 indirectly activates STAT3.
- 115604768 [CSNK1E] activates FOXO1 group by phosphorylation.
- MAPK13 group (MAPK13, MAPK14, MAPK12, MAPK11) activates FOXO1 group by phosphorylation.
- CDK2 inhibits FOXO1 group by phosphorylation.
- USP7 inhibits FOXO1 group.
- FOXO1 group induces expression of CCNB1/CCNB2/CCNB3, CCND1/CCND2, CDKN2B/115600661 [CDKN2B], CDKN1A, CDKN1B, RBL2/115618967 [RBL2], PLK1 group (PLK1, PLK2, PLK3, PLK4), GADD45G/GADD45A/GADD45B, FASLG, BCL2L11, TNFSF10, BCL6, BNIP3, ATG12, GABARAPL2/GABARAPL1/115618966 [GABARAP], CAT, SOD2, ATM, PCK1/115603309 [pckA], G6PC2/G6PC1/G6PC3, IL7R, KLF2, S1PR1/S1PR4, RAG1/RAG2 and FBXO25/FBXO32.
- EGF activates EGFR.
- EGFR activates GRB2.
- GRB2 activates SOS2/SOS1.
- SOS2/SOS1 activates HRAS/NRAS.
- HRAS/NRAS activates BRAF/RAF1.
- BRAF/RAF1 activates MAP2K1/MAP2K2 by phosphorylation.
- MAP2K1/MAP2K2 activates MAPK1 by phosphorylation.
- MAPK1 inhibits FOXO1 group by phosphorylation.

## Genes
- PIK3CA (115611164): phosphatidylinositol 4,5-bisphosphate 3-kinase catalytic subunit alpha isoform isoform X1 [K00922; EC 2.7.1.153]
- PIK3CB (115611766): phosphatidylinositol 4,5-bisphosphate 3-kinase catalytic subunit beta isoform isoform X1 [K00922; EC 2.7.1.153]
- PIK3CD (115617305): phosphatidylinositol 4,5-bisphosphate 3-kinase catalytic subunit delta isoform [K00922; EC 2.7.1.153]
- G6PC2 (115608126): glucose-6-phosphatase 2 isoform X1 [K01084; EC 3.1.3.9]
- G6PC1 (115617678): glucose-6-phosphatase [K01084; EC 3.1.3.9]
- G6PC3 (115617792): glucose-6-phosphatase 3 isoform X1 [K01084; EC 3.1.3.9]
- PTEN (115608484): phosphatidylinositol-3,4,5-trisphosphate 3-phosphatase and dual-specificity protein phosphatase PTEN [K01110; EC 3.1.3.16, 3.1.3.48, 3.1.3.67]
- 115603309: phosphoenolpyruvate carboxykinase (GTP) [K01596; EC 4.1.1.32]
- PCK1 (115615383): phosphoenolpyruvate carboxykinase, cytosolic [GTP] [K01596; EC 4.1.1.32]
- CDK2 (115618715): cyclin-dependent kinase 2 isoform X1 [K02206; EC 2.7.11.22]
- 115611400: phosphatidylinositol 3-kinase regulatory subunit gamma isoform X1 [K02649]
- PIK3R2 (115618216): phosphatidylinositol 3-kinase regulatory subunit beta [K02649]
- PIK3R1 (115619483): phosphatidylinositol 3-kinase regulatory subunit alpha isoform X1 [K02649]
- HRAS (115607639): GTPase HRas [K02833]
- SOS2 (115606686): son of sevenless homolog 2 [K03099]
- SOS1 (115609915): son of sevenless homolog 1 isoform X1 [K03099]
- CAT (115606104): catalase [K03781; EC 1.11.1.6]
- SKP2 (115619493): F-box and leucine-rich repeat protein 1 (S-phase kinase-associated protein 2) [K03875]
- S1PR1 (115611938): sphingosine 1-phosphate receptor 1 isoform X1 [K04288]
- S1PR4 (115618303): sphingosine 1-phosphate receptor 4 [K04293]
- EGF (115610465): pro-epidermal growth factor isoform X1 [K04357]
- EGFR (115604109): epidermal growth factor receptor [K04361; EC 2.7.10.1]
- GRB2 (115616466): growth factor receptor-bound protein 2 [K04364]
- BRAF (115605855): serine/threonine-protein kinase B-raf isoform X1 [K04365; EC 2.7.11.1]
- RAF1 (115614046): RAF proto-oncogene serine/threonine-protein kinase isoform X1 [K04366; EC 2.7.11.1]
- MAP2K1 (115612648): dual specificity mitogen-activated protein kinase kinase 1 [K04368; EC 2.7.12.2]
- MAP2K2 (115618167): dual specificity mitogen-activated protein kinase kinase 2 [K04369; EC 2.7.12.2]
- MAPK1 (115614282): mitogen-activated protein kinase 1 [K04371; EC 2.7.11.24]
- 115608202: TGF-beta receptor type-2-like [K04388; EC 2.7.11.30]
- TGFBR2 (115613871): TGF-beta receptor type-2 isoform X1 [K04388; EC 2.7.11.30]
- FASLG (115612049): tumor necrosis factor ligand superfamily member 6 [K04389]
- GADD45G (115600902): growth arrest and DNA damage-inducible protein GADD45 gamma [K04402]
- GADD45A (115611342): growth arrest and DNA damage-inducible protein GADD45 alpha [K04402]
- GADD45B (115618151): growth arrest and DNA damage-inducible protein GADD45 beta [K04402]
- STK4 (115615137): serine\/threonine-protein kinase 4 isoform X1 [K04411]
- MAPK8 (115608097): mitogen-activated protein kinase 8 isoform X1 [K04440; EC 2.7.11.24]
- MAPK10 (115610508): mitogen-activated protein kinase 10 isoform X1 [K04440; EC 2.7.11.24]
- MAPK9 (115615620): mitogen-activated protein kinase 9 isoform X1 [K04440; EC 2.7.11.24]
- MAPK13 (115602374): mitogen-activated protein kinase 13 isoform X1 [K04441; EC 2.7.11.24]
- MAPK14 (115602375): mitogen-activated protein kinase 14 isoform X1 [K04441; EC 2.7.11.24]
- MAPK12 (115604848): mitogen-activated protein kinase 12 isoform X1 [K04441; EC 2.7.11.24]
- MAPK11 (115604850): mitogen-activated protein kinase 11 isoform X1 [K04441; EC 2.7.11.24]
- AKT2 (115603334): RAC-beta serine/threonine-protein kinase isoform X1 [K04456; EC 2.7.11.1]
- AKT1 (115606664): RAC-alpha serine/threonine-protein kinase [K04456; EC 2.7.11.1]
- AKT3 (115613872): RAC-gamma serine/threonine-protein kinase isoform X1 [K04456; EC 2.7.11.1]
- CHUK (115609102): inhibitor of nuclear factor kappa-B kinase subunit alpha [K04467; EC 2.7.11.10]
- NLK (115602034): serine\/threonine-protein kinase NLK isoform X1 [K04468; EC 2.7.11.24]
- EP300 (115605946): histone acetyltransferase p300 isoform X1 [K04498; EC 2.3.1.48]
- CREBBP (115607485): CREB-binding protein isoform X1 [K04498; EC 2.3.1.48]
- CCND1 (115607412): G1/S-specific cyclin-D1 [K04503]
- INS (115607484): insulin [K04526]
- INSR (115618288): insulin receptor isoform X1 [K04527; EC 2.7.10.1]
- SOD2 (115613709): superoxide dismutase, Fe-Mn family [K04564; EC 1.15.1.1]
- GRM1 (115613817): metabotropic glutamate receptor 1 isoform X1 [K04603]
- TGFBR1 (115607974): TGF-beta receptor type-1 isoform X1 [K04674; EC 2.7.11.30]
- 115600661: cyclin-dependent kinase inhibitor 2B [K04685]
- CDKN2B (115600662): cyclin-dependent kinase inhibitor 2B [K04685]
- STAT3 (115617605): signal transducer and activator of transcription 3 isoform X1 [K04692]
- TNFSF10 (115611740): tumor necrosis factor ligand superfamily member 10 isoform X1 [K04721]
- ATM (115603804): serine-protein kinase ATM isoform X1 [K04728; EC 2.7.11.1]
- IL7R (115600908): interleukin 7 receptor [K05072]
- IGF1R (115612454): insulin-like growth factor 1 receptor isoform X1 [K05087; EC 2.7.10.1]
- IL6 (115607542): interleukin-6 [K05405]
- IL10 (115602318): interleukin 10 [K05443]
- IGF1 (115605695): insulin-like growth factor 1 [K05459]
- CCNB1 (115619504): G2/mitotic-specific cyclin-B1 isoform X1 [K05868]
- PDPK1 (115607169): 3-phosphoinositide-dependent protein kinase 1 isoform X1 [K06276; EC 2.7.11.1]
- CDKN1B (115605064): cyclin-dependent kinase inhibitor 1B isoform X1 [K06624]
- CDKN1A (115602356): cyclin-dependent kinase inhibitor 1 isoform X1 [K06625]
- PLK1 (115606788): serine/threonine-protein kinase PLK1 [K06631; EC 2.7.11.21]
- MDM2 (115605367): E3 ubiquitin-protein ligase Mdm2 [K06643; EC 2.3.2.27]
- IRS2 (115604134): insulin receptor substrate 2 [K07187]
- IRS4 (115613255): insulin receptor substrate 2 [K07187]
- PRKAA1 (115600644): 5'-AMP-activated protein kinase catalytic subunit alpha-1 isoform X1 [K07198; EC 2.7.11.31]
- PRKAA2 (115611733): 5'-AMP-activated protein kinase catalytic subunit alpha-2 isoform X1 [K07198; EC 2.7.11.31]
- 115619258: LOW QUALITY PROTEIN: 5'-AMP-activated protein kinase catalytic subunit alpha-1-like [K07198; EC 2.7.11.31]
- PRKAB2 (115612297): 5'-AMP-activated protein kinase, regulatory beta subunit [K07199]
- PRKAB1 (115614625): 5'-AMP-activated protein kinase, regulatory beta subunit [K07199]
- PRKAG3 (115608347): 5'-AMP-activated protein kinase, regulatory gamma subunit [K07200]
- PRKAG1 (115618653): 5'-AMP-activated protein kinase, regulatory gamma subunit [K07200]
- PRKAG2 (115619596): 5'-AMP-activated protein kinase, regulatory gamma subunit [K07200]
- FOXO1 (115603701): forkhead box protein O1 [K07201]
- IKBKB (115618527): inhibitor of nuclear factor kappa-B kinase subunit beta [K07209; EC 2.7.11.10]
- STK11 (115618025): serine\/threonine-protein kinase STK11 [K07298; EC 2.7.11.1]
- NRAS (115602282): GTPase NRas [K07828]
- ATG12 (115600696): ubiquitin-like protein ATG12 [K08336]
- GABARAPL2 (115601308): gamma-aminobutyric acid receptor-associated protein-like 2 [K08341]
- GABARAPL1 (115604946): gamma-aminobutyric acid receptor-associated protein-like 1 [K08341]
- 115618966: gamma-aminobutyric acid receptor-associated protein-like 2 isoform X1 [K08341]
- PLK2 (115600814): serine/threonine-protein kinase PLK2 [K08861; EC 2.7.11.21]
- PLK3 (115611501): serine/threonine-protein kinase PLK3 [K08862; EC 2.7.11.21]
- PLK4 (115605769): serine/threonine-protein kinase PLK4 [K08863; EC 2.7.11.21]
- 115604768: casein kinase I [K08960; EC 2.7.11.1]
- FOXG1 (115606524): forkhead box protein G1 [K09385]
- FOXO3 (115609903): forkhead box protein O3 [K09408]
- CCND2 (115605095): G1/S-specific cyclin-D2 [K10151]
- FBXO25 (115609624): F-box protein 25/32 [K10305]
- FBXO32 (115617087): F-box protein 25/32 [K10305]
- RAG1 (115607340): V(D)J recombination-activating protein 1 [K10628; EC 2.3.2.27]
- RAG2 (115607217): recombination-activating protein 2 [K10988]
- SIRT1 (115608353): NAD-dependent protein deacetylase sirtuin-1 [K11411; EC 2.3.1.286]
- SETD7 (115610541): histone-lysine N-methyltransferase SETD7 [K11431; EC 2.1.1.364]
- USP7 (115606103): ubiquitin carboxyl-terminal hydrolase 7 [K11838; EC 3.4.19.12]
- FOXO4 (115603085): forkhead box protein O4 [K12358]
- 115609508: serine\/threonine-protein kinase Sgk1 isoform X1 [K13302; EC 2.7.11.1]
- SGK2 (115615166): serine\/threonine-protein kinase Sgk2 isoform X1 [K13303; EC 2.7.11.1]
- 115615192: serine\/threonine-protein kinase Sgk3 [K13304; EC 2.7.11.1]
- TGFB1 (115603255): transforming growth factor beta-1 [K13375]
- TGFB2 (115613819): transforming growth factor beta-2 [K13376]
- TGFB3 (115606480): transforming growth factor beta-3 [K13377]
- 115618097: semaphorin-4D-like isoform X1 [K15010]
- BNIP3 (115608130): BCL2/adenovirus E1B 19 kDa protein-interacting protein 3 [K15464]
- BCL6 (115611215): B-cell lymphoma 6 protein [K15618]
- IRS1 (115611753): insulin receptor substrate 1 [K16172]
- 115618967: retinoblastoma-like protein 2 [K16332]
- RBL2 (115619896): retinoblastoma-like protein 2 isoform X1 [K16332]
- BCL2L11 (115609811): Bcl-2-like protein 11 [K16341]
- KLF2 (115618245): Krueppel-like factor 2 [K17845]
- FOXO6 (115615993): forkhead box protein O6 [K17847]
- AGAP2 (115618743): Arf-GAP with GTPase, ANK repeat and PH domain-containing protein 2 [K17848]
- CCNB2 (115612864): G2/mitotic-specific cyclin-B2 [K21770]
- CCNB3 (115613312): G2/mitotic-specific cyclin-B3 [K21771]
- SMAD3 (115612729): mothers against decapentaplegic homolog 3 [K23605]
